Pathway: Thyroid hormone signaling pathway - Ovis canadensis (bighorn sheep)
KEGG pathway ocan04919
Organism: Ovis canadensis (bighorn sheep) (Eukaryotes > Animals > Mammals > Artiodactyla)
Genes are placed on KEGG's reference pathway by orthology. The organism may not use every step.
Only part of this genome's gene assignments is listed here.
Class: Organismal Systems > Endocrine system

Interactions and regulation (reference wiring, genes placed by orthology)
Key: -> activation, -| inhibition, => induced expression, =| repressed expression, --- binding, -+- dissociation, ..> indirect effect, -/- lost interaction, ... state change.
Triiodothyronine -> the complex of ITGB3 + ITGAV
the complex of ITGB3 + ITGAV -> PLCB1 group (PLCB1, PLCB4, PLCB3, PLCB2, PLCD3, PLCD1, PLCD4, PLCG1, PLCG2); KRAS/NRAS (indirect effect)
KRAS/NRAS -> RAF1
RAF1 -> MAP2K1/MAP2K2 (phosphorylation)
MAP2K1/MAP2K2 -> MAPK1/MAPK3 (phosphorylation)
MAPK1/MAPK3 -> STAT1; TP53; ESR1; THRB (phosphorylation)
MAPK1/MAPK3 -> ATP1B1 group (ATP1B1, ATP1B3, ATP1B2, ATP1B4, 138422136 [ATP1B], 138446292 [ATP1B])
PLCB1 group -> D-myo-Inositol 1,4,5-trisphosphate; Diacylglycerol
Diacylglycerol -> PRKCA/PRKCB/PRKCG
PRKCA/PRKCB/PRKCG -> MAPK1/MAPK3 (indirect effect)
PRKCA/PRKCB/PRKCG -> SLC9A1 (phosphorylation)
3',5'-Cyclic AMP -> PRKACA/PRKACB
PRKACA/PRKACB -> MAP2K1/MAP2K2
the complex of NCOR1 + SIN3A + HDAC1/HDAC2/HDAC3 --- the complex of THRB + RXRA/RXRG
Triiodothyronine --- THRB
Thyroxine -> the complex of ITGB3 + ITGAV
Calcium cation -> PRKCA/PRKCB/PRKCG
the complex of KAT2B/KAT2A + NCOA1/NCOA2/NCOA3 + CREBBP/EP300 --- the complex of THRB + RXRA/RXRG
the complex of MED12L group (MED12L, MED12, MED13, MED13L, MED16, MED17, MED24, MED27, MED30) + MED12L group --- the complex of THRB + RXRA/RXRG
Triiodothyronine -> the complex of ITGB3 + ITGAV
the complex of ITGB3 + ITGAV -> SRC
SRC -> PIK3CD group (PIK3CD, PIK3CA, PIK3CB, PIK3R1, PIK3R2, PIK3R3) (phosphorylation)
PIK3CD group -> ATP1B1 group (indirect effect)
PIK3CD group -> Phosphatidylinositol-3,4,5-trisphosphate
PIK3CD group => RCAN2; HIF1A (indirect effect)
Phosphatidylinositol-3,4,5-trisphosphate -> AKT3/AKT2/AKT1
AKT3/AKT2/AKT1 -> MDM2; TBC1D4; PFKFB2 (phosphorylation)
AKT3/AKT2/AKT1 -| GSK3B; TSC2; BAD; FOXO1; CASP9 (phosphorylation)
TSC2 -| RHEB
RHEB -> MTOR
GSK3B -| CTNNB1 (phosphorylation)
MDM2 -| TP53
HIF1A => SLC2A1; PFKP/PFKM/PFKL
THRB => GATA4; HIF1A; MYC; 138443419 [MYH6_7]; ATP2A3/ATP2A2/ATP2A1; PLN; WNT4; CTNNB1
THRB -> PIK3CD group
PDPK1 -> AKT3/AKT2/AKT1

Genes
WNT4 (138434427): wingless-type MMTV integration site family, member 4 [K00408]
PFKP (138417002): 6-phosphofructokinase 1 [K00850; EC 2.7.1.11]
PFKM (138435824): 6-phosphofructokinase 1 [K00850; EC 2.7.1.11]
PFKL (138436463): 6-phosphofructokinase 1 [K00850; EC 2.7.1.11]
PIK3CD (138416502): phosphatidylinositol-4,5-bisphosphate 3-kinase catalytic subunit alpha/beta/delta [K00922; EC 2.7.1.153]
PIK3CA (138423491): phosphatidylinositol-4,5-bisphosphate 3-kinase catalytic subunit alpha/beta/delta [K00922; EC 2.7.1.153]
PIK3CB (138425832): phosphatidylinositol-4,5-bisphosphate 3-kinase catalytic subunit alpha/beta/delta [K00922; EC 2.7.1.153]
PLCG1 (138417735): phosphatidylinositol phospholipase C, gamma-1 [K01116; EC 3.1.4.11]
ATP1B1 (138416446): sodium/potassium-transporting ATPase subunit beta [K01540]
138422136: sodium/potassium-transporting ATPase subunit beta [K01540]
ATP1B3 (138425736): sodium/potassium-transporting ATPase subunit beta [K01540]
138446292: sodium/potassium-transporting ATPase subunit beta [K01540]
ATP1B2 (138447470): sodium/potassium-transporting ATPase subunit beta [K01540]
ATP1B4 (138931162): sodium/potassium-transporting ATPase subunit beta [K01540]
DIO1 (138441360): type I thyroxine 5'-deiodinase [K01562; EC 1.21.99.4]
CTNNB1 (138424209): catenin beta 1 [K02105]
BAD (138426998): Bcl-2-antagonist of cell death [K02158]
NOTCH1 (138435365): Notch 1 [K02599]
PIK3R1 (138421834): phosphoinositide-3-kinase regulatory subunit alpha/beta/delta [K02649]
PIK3R2 (138440105): phosphoinositide-3-kinase regulatory subunit alpha/beta/delta [K02649]
PIK3R3 (138440360): phosphoinositide-3-kinase regulatory subunit alpha/beta/delta [K02649]
PRKCA (138414601): classical protein kinase C alpha type [K02677; EC 2.7.11.13]
GSK3B (138421119): glycogen synthase kinase 3 beta [K03083; EC 2.7.11.26]
PRKACA (138440826): protein kinase A [K04345; EC 2.7.11.11]
PRKACB (138443585): protein kinase A [K04345; EC 2.7.11.11]
RAF1 (138424298): RAF proto-oncogene serine/threonine-protein kinase [K04366; EC 2.7.11.1]
MAP2K1 (138444295): mitogen-activated protein kinase kinase 1 [K04368; EC 2.7.12.2]
MAP2K2 (138440265): mitogen-activated protein kinase kinase 2 [K04369; EC 2.7.12.2]
MAPK1 (138422868): mitogen-activated protein kinase 1/3 [K04371; EC 2.7.11.24]
MAPK3 (138428981): mitogen-activated protein kinase 1/3 [K04371; EC 2.7.11.24]
MYC (138446185): Myc proto-oncogene protein [K04377]
CASP9 (138416571): caspase 9 [K04399; EC 3.4.22.62]
TP53 (138447469): tumor protein p53 [K04451]
AKT3 (138416431): RAC serine/threonine-protein kinase [K04456; EC 2.7.11.1]
AKT2 (138418135): RAC serine/threonine-protein kinase [K04456; EC 2.7.11.1]
AKT1 (138423522): RAC serine/threonine-protein kinase [K04456; EC 2.7.11.1]
CREBBP (138429303): E1A/CREB-binding protein [K04498; EC 2.3.1.48]
EP300 (138437944): E1A/CREB-binding protein [K04498; EC 2.3.1.48]
NCOR1 (138447476): nuclear receptor co-repressor 1 [K04650]
BMP4 (138444417): bone morphogenetic protein 4 [K04662]
ACTG1 (138414465): actin beta/gamma 1 [K05692]
ACTB (138428999): actin beta/gamma 1 [K05692]
SRC (138417162): tyrosine-protein kinase Src [K05704; EC 2.7.10.2]
SLC9A1 (138432999): solute carrier family 9 (sodium/hydrogen exchanger), member 1 [K05742]
PLN (138445265): phospholamban [K05852]
ATP2A3 (138414916): P-type Ca2+ transporter type 2A [K05853; EC 7.2.2.10]
ATP2A2 (138422641): P-type Ca2+ transporter type 2A [K05853; EC 7.2.2.10]
ATP2A1 (138428919): P-type Ca2+ transporter type 2A [K05853; EC 7.2.2.10]
PLCD3 (138415271): phosphatidylinositol phospholipase C, delta [K05857; EC 3.1.4.11]
PLCD1 (138424483): phosphatidylinositol phospholipase C, delta [K05857; EC 3.1.4.11]
PLCD4 (138434208): phosphatidylinositol phospholipase C, delta [K05857; EC 3.1.4.11]
PLCB1 (138416905): phosphatidylinositol phospholipase C, beta [K05858; EC 3.1.4.11]
PLCB4 (138416907): phosphatidylinositol phospholipase C, beta [K05858; EC 3.1.4.11]
PLCB3 (138426985): phosphatidylinositol phospholipase C, beta [K05858; EC 3.1.4.11]
PLCB2 (138443504): phosphatidylinositol phospholipase C, beta [K05858; EC 3.1.4.11]
PLCG2 (138419681): phosphatidylinositol phospholipase C, gamma-2 [K05859; EC 3.1.4.11]
KAT2B (138436623): histone acetyltransferase [K06062; EC 2.3.1.48]
KAT2A (138447589): histone acetyltransferase [K06062; EC 2.3.1.48]
HDAC1 (138434284): histone deacetylase 1/2 [K06067; EC 3.5.1.98]
HDAC2 (138444719): histone deacetylase 1/2 [K06067; EC 3.5.1.98]
PDPK1 (138429260): 3-phosphoinositide dependent protein kinase-1 [K06276; EC 2.7.11.1]
ITGAV (138433785): integrin alpha V [K06487]
ITGB3 (138414369): integrin beta 3 [K06493]
MDM2 (138437407): E3 ubiquitin-protein ligase Mdm2 [K06643; EC 2.3.2.27]
FOXO1 (138446541): forkhead box protein O1 [K07201]
MTOR (138416056): serine/threonine-protein kinase mTOR [K07203; EC 2.7.11.1]
TSC2 (138429460): tuberous sclerosis 2 [K07207]
RHEB (138439651): Ras homolog enriched in brain [K07208]
SLC2A1 (138439466): MFS transporter, SP family, solute carrier family 2 (facilitated glucose transporter), member 1 [K07299]
DIO3 (138423220): thyroxine 5-deiodinase [K07754; EC 1.21.99.3]
KRAS (138437725): GTPase KRas [K07827]
NRAS (138446533): GTPase NRas [K07828]
SLC16A10 (138444738): MFS transporter, MCT family, solute carrier family 16 (monocarboxylic acid transporters), member 10 [K08187]
HIF1A (138443791): hypoxia-inducible factor 1 alpha [K08268]
THRB (138430902): thyroid hormone receptor beta [K08362]
RXRA (138435331): retinoid X receptor alpha [K08524]
RXRG (138417454): retinoid X receptor gamma [K08526]
ESR1 (138445001): estrogen receptor alpha [K08550]
SLCO1C1 (138437741): solute carrier organic anion transporter family, member 1C [K08747]
NCOA1 (138436713): nuclear receptor coactivator 1 [K09101; EC 2.3.1.48]
GATA4 (138433685): GATA-binding protein 4 [K09183]
STAT1 (138434050): signal transducer and activator of transcription 1 [K11220]
NCOA2 (138445822): nuclear receptor coactivator 2 [K11255]
NCOA3 (138417790): nuclear receptor coactivator 3 [K11256; EC 2.3.1.48]
HDAC3 (138440421): histone deacetylase 3 [K11404; EC 3.5.1.98]
SIN3A (138423516): paired amphipathic helix protein Sin3a [K11644]
MED17 (138426534): mediator of RNA polymerase II transcription subunit 17 [K15133]
MED30 (138445883): mediator of RNA polymerase II transcription subunit 30 [K15143]
MED16 (138441247): mediator of RNA polymerase II transcription subunit 16 [K15159]
MED12L (138435667): mediator of RNA polymerase II transcription subunit 12 [K15162]
MED12 (138931062): mediator of RNA polymerase II transcription subunit 12 [K15162]
MED13 (138414848): mediator of RNA polymerase II transcription subunit 13 [K15164]
MED13L (138422531): mediator of RNA polymerase II transcription subunit 13 [K15164]
MED24 (138415175): mediator of RNA polymerase II transcription subunit 24 [K15167]
MED27 (138436502): mediator of RNA polymerase II transcription subunit 27 [K15170]
138443419: myosin-7 [K17751]
TBC1D4 (138446634): TBC1 domain family member 4 [K17902]
RCAN2 (138425074): calcipressin-2 [K17903]
PFKFB2 (138416352): 6-phosphofructo-2-kinase / fructose-2,6-biphosphatase 2 [K19029; EC 2.7.1.105, 3.1.3.46]
PRKCB (138429162): classical protein kinase C beta type [K19662; EC 2.7.11.13]
PRKCG (138418278): classical protein kinase C gamma type [K19663; EC 2.7.11.13]
NOTCH2 (138446925): Notch 2 [K20994]
NOTCH4 (138425244): Notch 4 [K20996]
